L-arabinose degradation via L-ribulose in Microbacterium immunditiarum

Class: Carbohydrate degradation. Proteins placed by automatic annotation (unreviewed entries).

Sub-pathway: D-xylulose 5-phosphate from L-arabinose (bacterial route)
Step 1 of 3: L-arabinose isomerase (EC 5.3.1.4). Genes: araA (BJ991_003486, A0A7Y9KML2)
  beta-L-arabinopyranose = L-ribulose [RHEA:14821]
